Pentose phosphate pathway in Streptomyces lydicus

Class: Carbohydrate degradation. Proteins placed by automatic annotation (unreviewed entries).

Sub-pathway: D-glyceraldehyde 3-phosphate and beta-D-fructose 6-phosphate from D-ribose 5-phosphate and D-xylulose 5-phosphate (non-oxidative stage)
Step 2 of 3: transaldolase (EC 2.2.1.2). Genes: tal (SL103_09600, A0A1D7VIA1)
  D-sedoheptulose 7-phosphate + D-glyceraldehyde 3-phosphate = D-erythrose 4-phosphate + beta-D-fructose 6-phosphate [RHEA:17053]

Sub-pathway: D-ribulose 5-phosphate from D-glucose 6-phosphate (oxidative stage)
Step 1 of 3: glucose-6-phosphate dehydrogenase (NADP(+)) (EC 1.1.1.49); glucose-6-phosphate dehydrogenase [NAD(P)(+)] (EC 1.1.1.363). Genes: zwf (SL103_09595, A0A1D7VI88)
  D-glucose 6-phosphate + NADP(+) = 6-phospho-D-glucono-1,5-lactone + NADPH + H(+) [RHEA:15841]
Step 2 of 3: 6-phosphogluconolactonase (EC 3.1.1.31). Genes: pgl (SL103_09585, A0A1D7VIB0)
  6-phospho-D-glucono-1,5-lactone + H2O = 6-phospho-D-gluconate + H(+) [RHEA:12556]
Step 3 of 3: phosphogluconate dehydrogenase (NADP(+)-dependent, decarboxylating) (EC 1.1.1.44). Genes: SL103_16130 (A0A1D7VLH6)
  6-phospho-D-gluconate + NADP(+) = D-ribulose 5-phosphate + CO2 + NADPH [RHEA:10116]
